Organism: Providencia heimbachae ATCC 35613. Proteins placed by automatic annotation (unreviewed entries).

Sub-pathway: XMP from xanthine
Step 1 of 1: xanthine phosphoribosyltransferase (EC 2.4.2.22); hypoxanthine phosphoribosyltransferase (EC 2.4.2.8). Genes: gpt (M998_2989, A0A1B7JPI4)
  XMP + diphosphate = xanthine + 5-phospho-alpha-D-ribose 1-diphosphate [RHEA:10800]
  IMP + diphosphate = hypoxanthine + 5-phospho-alpha-D-ribose 1-diphosphate [RHEA:17973]
  GMP + diphosphate = guanine + 5-phospho-alpha-D-ribose 1-diphosphate [RHEA:25424]

Pathway: XMP biosynthesis via salvage pathway (purine metabolism) in Providencia heimbachae ATCC 35613.
